(R)-mevalonate biosynthesis in Aptenodytes patagonicus

Class: Metabolic intermediate biosynthesis. Proteins placed by automatic annotation (unreviewed entries).

Sub-pathway: (R)-mevalonate from acetyl-CoA
Step 2 of 3: hydroxymethylglutaryl-CoA synthase (EC 2.3.3.10). Genes: HMGCS1 (FQA23_0002762, A0A8J4LD95), HMGCS2 (FQA23_0006803, A0A8J4LFY1)
  acetoacetyl-CoA + acetyl-CoA + H2O = (3S)-3-hydroxy-3-methylglutaryl-CoA + CoA + H(+) [RHEA:10188]
Step 3 of 3: hydroxymethylglutaryl-CoA reductase (NADPH) (EC 1.1.1.34). Genes: HMGCR (FQA23_0000013, A0A8J4PAR8)
  (R)-mevalonate + 2 NADP(+) + CoA = (3S)-3-hydroxy-3-methylglutaryl-CoA + 2 NADPH + 2 H(+) [RHEA:15989]
